Organism: Paracoccus haematequi. Proteins placed by automatic annotation (unreviewed entries).

Sub-pathway: L-threonine from L-aspartate
Step 1 of 5: aspartate kinase (EC 2.7.2.4). Genes: lysC (PARHAE_03676, A0A447ISH9)
  L-aspartate + ATP = 4-phospho-L-aspartate + ADP [RHEA:23776]
Step 2 of 5: aspartate-semialdehyde dehydrogenase (EC 1.2.1.11). Genes: asd2 (PARHAE_01498, A0A3S4CI69)
  L-aspartate 4-semialdehyde + phosphate + NADP(+) = 4-phospho-L-aspartate + NADPH + H(+) [RHEA:24284]

Not placed at a step:
Other members. Genes: hom (PARHAE_02346, A0A447INT1)

Pathway: L-threonine biosynthesis (amino-acid biosynthesis) in Paracoccus haematequi.
